AGORA2 Burkholderia cepacia LO6: Exchange/demand reaction
Organism: Burkholderia cepacia LO6
169 reactions and 111 genes.

reaction | equation | compartment | EC | gene rule | PMID
DM_atp_c_: Demand for ATP, Cytosolic | ATP + H2O => ADP + H+ + phosphate | cytosol | - | - | -
dreplication: DNA replication | => DNA replication | cytosol | - | Burkholderia_cepacia_LO6__.RAST.CDS.1577 and Burkholderia_cepacia_LO6__.RAST.CDS.2620 and (Burkholderia_cepacia_LO6__.RAST.CDS.4540 or Burkholderia_cepacia_LO6__.RAST.CDS.5063) and Burkholderia_cepacia_LO6__.RAST.CDS.1918 and Burkholderia_cepacia_LO6__.RAST.CDS.3086 and Burkholderia_cepacia_LO6__.RAST.CDS.2383 and unknown gene and Burkholderia_cepacia_LO6__.RAST.CDS.1104 and unknown gene and Burkholderia_cepacia_LO6__.RAST.CDS.2038 and unknown gene and Burkholderia_cepacia_LO6__.RAST.CDS.2039 and Burkholderia_cepacia_LO6__.RAST.CDS.997 and Burkholderia_cepacia_LO6__.RAST.CDS.2381 and Burkholderia_cepacia_LO6__.RAST.CDS.3027 and Burkholderia_cepacia_LO6__.RAST.CDS.3535 and (Burkholderia_cepacia_LO6__.RAST.CDS.2432 or Burkholderia_cepacia_LO6__.RAST.CDS.3418 or Burkholderia_cepacia_LO6__.RAST.CDS.2083 or Burkholderia_cepacia_LO6__.RAST.CDS.829) and unknown gene and Burkholderia_cepacia_LO6__.RAST.CDS.1105 and Burkholderia_cepacia_LO6__.RAST.CDS.3929 and Burkholderia_cepacia_LO6__.RAST.CDS.1106 and unknown gene and Burkholderia_cepacia_LO6__.RAST.CDS.2552 | -
pbiosynthesis: Protein biosynthesis | => Protein biosynthesis | cytosol | - | Burkholderia_cepacia_LO6__.RAST.CDS.1853 and Burkholderia_cepacia_LO6__.RAST.CDS.4240 and Burkholderia_cepacia_LO6__.RAST.CDS.4226 and Burkholderia_cepacia_LO6__.RAST.CDS.4242 and Burkholderia_cepacia_LO6__.RAST.CDS.1854 and Burkholderia_cepacia_LO6__.RAST.CDS.3043 and Burkholderia_cepacia_LO6__.RAST.CDS.1181 and Burkholderia_cepacia_LO6__.RAST.CDS.4254 and Burkholderia_cepacia_LO6__.RAST.CDS.2389 and Burkholderia_cepacia_LO6__.RAST.CDS.3502 and Burkholderia_cepacia_LO6__.RAST.CDS.2153 and Burkholderia_cepacia_LO6__.RAST.CDS.3894 and Burkholderia_cepacia_LO6__.RAST.CDS.1643 and Burkholderia_cepacia_LO6__.RAST.CDS.4243 and unknown gene and Burkholderia_cepacia_LO6__.RAST.CDS.4238 and Burkholderia_cepacia_LO6__.RAST.CDS.3601 and Burkholderia_cepacia_LO6__.RAST.CDS.4245 and Burkholderia_cepacia_LO6__.RAST.CDS.4266 and (Burkholderia_cepacia_LO6__.RAST.CDS.5183 or Burkholderia_cepacia_LO6__.RAST.CDS.1161) and Burkholderia_cepacia_LO6__.RAST.CDS.1108 and Burkholderia_cepacia_LO6__.RAST.CDS.4002 and Burkholderia_cepacia_LO6__.RAST.CDS.4258 and Burkholderia_cepacia_LO6__.RAST.CDS.1183 and Burkholderia_cepacia_LO6__.RAST.CDS.4235 and Burkholderia_cepacia_LO6__.RAST.CDS.2636 and Burkholderia_cepacia_LO6__.RAST.CDS.4237 and Burkholderia_cepacia_LO6__.RAST.CDS.4246 and Burkholderia_cepacia_LO6__.RAST.CDS.4253 and Burkholderia_cepacia_LO6__.RAST.CDS.1844 and Burkholderia_cepacia_LO6__.RAST.CDS.4251 and Burkholderia_cepacia_LO6__.RAST.CDS.3042 and Burkholderia_cepacia_LO6__.RAST.CDS.4230 and Burkholderia_cepacia_LO6__.RAST.CDS.1425 and Burkholderia_cepacia_LO6__.RAST.CDS.4264 and Burkholderia_cepacia_LO6__.RAST.CDS.4236 and Burkholderia_cepacia_LO6__.RAST.CDS.3452 and Burkholderia_cepacia_LO6__.RAST.CDS.1620 and Burkholderia_cepacia_LO6__.RAST.CDS.4250 and Burkholderia_cepacia_LO6__.RAST.CDS.3048 and Burkholderia_cepacia_LO6__.RAST.CDS.4231 and Burkholderia_cepacia_LO6__.RAST.CDS.1803 and Burkholderia_cepacia_LO6__.RAST.CDS.4001 and Burkholderia_cepacia_LO6__.RAST.CDS.4229 and unknown gene and Burkholderia_cepacia_LO6__.RAST.CDS.2575 and Burkholderia_cepacia_LO6__.RAST.CDS.4265 and Burkholderia_cepacia_LO6__.RAST.CDS.3045 and Burkholderia_cepacia_LO6__.RAST.CDS.4241 and Burkholderia_cepacia_LO6__.RAST.CDS.1644 and Burkholderia_cepacia_LO6__.RAST.CDS.2614 and Burkholderia_cepacia_LO6__.RAST.CDS.2288 and Burkholderia_cepacia_LO6__.RAST.CDS.1922 and Burkholderia_cepacia_LO6__.RAST.CDS.2311 and (Burkholderia_cepacia_LO6__.RAST.CDS.3652 or Burkholderia_cepacia_LO6__.RAST.CDS.5061 or Burkholderia_cepacia_LO6__.RAST.CDS.923) and Burkholderia_cepacia_LO6__.RAST.CDS.3898 and Burkholderia_cepacia_LO6__.RAST.CDS.4239 and Burkholderia_cepacia_LO6__.RAST.CDS.4252 and Burkholderia_cepacia_LO6__.RAST.CDS.4234 and Burkholderia_cepacia_LO6__.RAST.CDS.4244 and Burkholderia_cepacia_LO6__.RAST.CDS.3087 and Burkholderia_cepacia_LO6__.RAST.CDS.3505 and Burkholderia_cepacia_LO6__.RAST.CDS.2329 and Burkholderia_cepacia_LO6__.RAST.CDS.2572 and Burkholderia_cepacia_LO6__.RAST.CDS.4257 and Burkholderia_cepacia_LO6__.RAST.CDS.2574 and Burkholderia_cepacia_LO6__.RAST.CDS.2332 and Burkholderia_cepacia_LO6__.RAST.CDS.4247 and Burkholderia_cepacia_LO6__.RAST.CDS.4248 and Burkholderia_cepacia_LO6__.RAST.CDS.3899 and Burkholderia_cepacia_LO6__.RAST.CDS.3120 and Burkholderia_cepacia_LO6__.RAST.CDS.3931 and Burkholderia_cepacia_LO6__.RAST.CDS.4228 and Burkholderia_cepacia_LO6__.RAST.CDS.1182 and Burkholderia_cepacia_LO6__.RAST.CDS.2351 and Burkholderia_cepacia_LO6__.RAST.CDS.4249 and Burkholderia_cepacia_LO6__.RAST.CDS.3046 | -
rtranscription: RNA transcription | => RNA transcription | cytosol | - | (Burkholderia_cepacia_LO6__.RAST.CDS.138 or Burkholderia_cepacia_LO6__.RAST.CDS.5065) and Burkholderia_cepacia_LO6__.RAST.CDS.3024 and unknown gene and Burkholderia_cepacia_LO6__.RAST.CDS.4263 and Burkholderia_cepacia_LO6__.RAST.CDS.1302 and Burkholderia_cepacia_LO6__.RAST.CDS.1109 and Burkholderia_cepacia_LO6__.RAST.CDS.4227 and unknown genes and Burkholderia_cepacia_LO6__.RAST.CDS.3437 and Burkholderia_cepacia_LO6__.RAST.CDS.4262 and Burkholderia_cepacia_LO6__.RAST.CDS.1047 and Burkholderia_cepacia_LO6__.RAST.CDS.3503 | -
Boundary reactions, cytosol, leaves the system: 2-(Hydroxymethyl)phenol; 4-Hydroxy-benzyl alcohol; 5-deoxyribose; 5-Methylthio-D-ribose; KDO(2)-lipid IV(A) with laurate.
Boundary reactions, extracellular space, both ways: (S)-propane-1,2-diol; 1,5-Diaminopentane; meso-2,6-Diaminoheptanedioate; 2-Hydroxyphenylacetate; (3,4-dihydroxyphenyl)acetate; 4-Aminobutanoate; 4-hydroxyphenylacetate; Malonate; L-cysteate(1-); Acetate; Acetoacetate; N-acetyl-D-glucosamine; cis-Aconitate; Adenine; Adenosylcobalamin; 2-Oxoglutarate; L-alanyl-L-aspartate; L-alanyl-L-glutamine; L-alanyl-L-glutamate; L-alanylglycine; L-alanyl-L-histidine; L-alanyl-L-leucine; L-alanyl-L-threonine; Allantoin; D-Arabinose; L-arabinose; Arbutin; L-arginine; L-asparagine; L-aspartate; (R)-3-hydroxybutyrate; Butyrate; butanesulfonate; benzoate; Benzamide; calcium(2+); Cob(I)alamin; Cob(II)alamin; Cadmium; L-cysteinylglycine; Choline; Citrate; Chloride; Carbon dioxide; Co2+; cytosine; Cu2+; L-cysteine; 2-deoxy-D-ribose; Ethanolamine; ethanesulfonate; Fe2+; Fe3+; D-Fructose; L-fucose; Fumarate; D-Galactose; D-Galactarate; D-Galactonate; galactitol; D-Galacturonate; D-Glucosamine; glycolaldehyde; D-glucose; D-gluconate; D-glucarate(2-); D-glucuronate; L-glutamine; L-glutamate; Glycyl-L-asparagine; Glycyl-L-aspartate; glycine betaine; Glycerol; Glycerol 3-phosphate; Gly-Cys; Glycyl-L-glutamine; Glycyl-L-glutamate; Glycylleucine; Glycyl-L-methionine; Glycylphenylalanine; Glycylproline; Glycyl-L-tyrosine; proton; Water; Hydrogen sulfide; hexanesulfonate; Hg2+; L-histidine; Hypoxanthine; L-isoleucine; Indole; Isethionic acid; Isobutyrate, 2-Methylpropanoate; potassium; D-lactate; L-lactate; L-leucine; L-lysine; L-Lyxose; L-malate; Maltose; Maltohexaose; maltotriose; D-Mannose; D-Methionine; L-methionine; L-methionyl-L-alanine; L-methionine-R-sulfoxide; L-Methionine Sulfoxide; magnesium; Mn2+; D-Mannitol; 3-(n-Morpholino)Propanesulfonic Acid; Menaquinone 7; methanesulfonate; Sodium; Ammonium; nickel; Nitrite; Nitrate; O2; octadecanoate (n-C18:0); Ornithine; oxalate(2-); phenylacetate; Lead; L-phenylalanine; Protoheme; keto-phenylpyruvate; hydrogenphosphate; Propionate; Diphosphate; L-proline; D-Psicose; Putrescine; Pyruvate; D-ribose; Riboflavin; Salicin; D-glucitol; L-serine; sulfate; Spermidine; Succinate; Sucrose; sulfoacetate; Taurine; Thiamin; L-threonine; Trehalose.
Boundary reactions, extracellular space, both ways: L-tryptophan; thiosulfate(2-); L-tyrosine; uracil; Urea; L-valine; Xanthine; aldehydo-D-xylose; Zinc.
Boundary reactions, cytosol, both ways: Produced biomass.

Genes: Burkholderia_cepacia_LO6__.RAST.CDS.1577, Burkholderia_cepacia_LO6__.RAST.CDS.2620, Burkholderia_cepacia_LO6__.RAST.CDS.4540, Burkholderia_cepacia_LO6__.RAST.CDS.5063, Burkholderia_cepacia_LO6__.RAST.CDS.1918, Burkholderia_cepacia_LO6__.RAST.CDS.3086, Burkholderia_cepacia_LO6__.RAST.CDS.2383, Burkholderia_cepacia_LO6__.RAST.CDS.1104, Burkholderia_cepacia_LO6__.RAST.CDS.2038, Burkholderia_cepacia_LO6__.RAST.CDS.2039, Burkholderia_cepacia_LO6__.RAST.CDS.997, Burkholderia_cepacia_LO6__.RAST.CDS.2381, Burkholderia_cepacia_LO6__.RAST.CDS.3027, Burkholderia_cepacia_LO6__.RAST.CDS.3535, Burkholderia_cepacia_LO6__.RAST.CDS.2432, Burkholderia_cepacia_LO6__.RAST.CDS.3418, Burkholderia_cepacia_LO6__.RAST.CDS.2083, Burkholderia_cepacia_LO6__.RAST.CDS.829, Burkholderia_cepacia_LO6__.RAST.CDS.1105, Burkholderia_cepacia_LO6__.RAST.CDS.3929, Burkholderia_cepacia_LO6__.RAST.CDS.1106, Burkholderia_cepacia_LO6__.RAST.CDS.2552, Burkholderia_cepacia_LO6__.RAST.CDS.1853, Burkholderia_cepacia_LO6__.RAST.CDS.4240, Burkholderia_cepacia_LO6__.RAST.CDS.4226, Burkholderia_cepacia_LO6__.RAST.CDS.4242, Burkholderia_cepacia_LO6__.RAST.CDS.1854, Burkholderia_cepacia_LO6__.RAST.CDS.3043, Burkholderia_cepacia_LO6__.RAST.CDS.1181, Burkholderia_cepacia_LO6__.RAST.CDS.4254, Burkholderia_cepacia_LO6__.RAST.CDS.2389, Burkholderia_cepacia_LO6__.RAST.CDS.3502, Burkholderia_cepacia_LO6__.RAST.CDS.2153, Burkholderia_cepacia_LO6__.RAST.CDS.3894, Burkholderia_cepacia_LO6__.RAST.CDS.1643, Burkholderia_cepacia_LO6__.RAST.CDS.4243, Burkholderia_cepacia_LO6__.RAST.CDS.4238, Burkholderia_cepacia_LO6__.RAST.CDS.3601, Burkholderia_cepacia_LO6__.RAST.CDS.4245, Burkholderia_cepacia_LO6__.RAST.CDS.4266, Burkholderia_cepacia_LO6__.RAST.CDS.5183, Burkholderia_cepacia_LO6__.RAST.CDS.1161, Burkholderia_cepacia_LO6__.RAST.CDS.1108, Burkholderia_cepacia_LO6__.RAST.CDS.4002, Burkholderia_cepacia_LO6__.RAST.CDS.4258, Burkholderia_cepacia_LO6__.RAST.CDS.1183, Burkholderia_cepacia_LO6__.RAST.CDS.4235, Burkholderia_cepacia_LO6__.RAST.CDS.2636, Burkholderia_cepacia_LO6__.RAST.CDS.4237, Burkholderia_cepacia_LO6__.RAST.CDS.4246, Burkholderia_cepacia_LO6__.RAST.CDS.4253, Burkholderia_cepacia_LO6__.RAST.CDS.1844, Burkholderia_cepacia_LO6__.RAST.CDS.4251, Burkholderia_cepacia_LO6__.RAST.CDS.3042, Burkholderia_cepacia_LO6__.RAST.CDS.4230, Burkholderia_cepacia_LO6__.RAST.CDS.1425, Burkholderia_cepacia_LO6__.RAST.CDS.4264, Burkholderia_cepacia_LO6__.RAST.CDS.4236, Burkholderia_cepacia_LO6__.RAST.CDS.3452, Burkholderia_cepacia_LO6__.RAST.CDS.1620, Burkholderia_cepacia_LO6__.RAST.CDS.4250, Burkholderia_cepacia_LO6__.RAST.CDS.3048, Burkholderia_cepacia_LO6__.RAST.CDS.4231, Burkholderia_cepacia_LO6__.RAST.CDS.1803, Burkholderia_cepacia_LO6__.RAST.CDS.4001, Burkholderia_cepacia_LO6__.RAST.CDS.4229, Burkholderia_cepacia_LO6__.RAST.CDS.2575, Burkholderia_cepacia_LO6__.RAST.CDS.4265, Burkholderia_cepacia_LO6__.RAST.CDS.3045, Burkholderia_cepacia_LO6__.RAST.CDS.4241, Burkholderia_cepacia_LO6__.RAST.CDS.1644, Burkholderia_cepacia_LO6__.RAST.CDS.2614, Burkholderia_cepacia_LO6__.RAST.CDS.2288, Burkholderia_cepacia_LO6__.RAST.CDS.1922, Burkholderia_cepacia_LO6__.RAST.CDS.2311, Burkholderia_cepacia_LO6__.RAST.CDS.3652, Burkholderia_cepacia_LO6__.RAST.CDS.5061, Burkholderia_cepacia_LO6__.RAST.CDS.923, Burkholderia_cepacia_LO6__.RAST.CDS.3898, Burkholderia_cepacia_LO6__.RAST.CDS.4239, Burkholderia_cepacia_LO6__.RAST.CDS.4252, Burkholderia_cepacia_LO6__.RAST.CDS.4234, Burkholderia_cepacia_LO6__.RAST.CDS.4244, Burkholderia_cepacia_LO6__.RAST.CDS.3087, Burkholderia_cepacia_LO6__.RAST.CDS.3505, Burkholderia_cepacia_LO6__.RAST.CDS.2329, Burkholderia_cepacia_LO6__.RAST.CDS.2572, Burkholderia_cepacia_LO6__.RAST.CDS.4257, Burkholderia_cepacia_LO6__.RAST.CDS.2574, Burkholderia_cepacia_LO6__.RAST.CDS.2332, Burkholderia_cepacia_LO6__.RAST.CDS.4247, Burkholderia_cepacia_LO6__.RAST.CDS.4248, Burkholderia_cepacia_LO6__.RAST.CDS.3899, Burkholderia_cepacia_LO6__.RAST.CDS.3120, Burkholderia_cepacia_LO6__.RAST.CDS.3931, Burkholderia_cepacia_LO6__.RAST.CDS.4228, Burkholderia_cepacia_LO6__.RAST.CDS.1182, Burkholderia_cepacia_LO6__.RAST.CDS.2351, Burkholderia_cepacia_LO6__.RAST.CDS.4249, Burkholderia_cepacia_LO6__.RAST.CDS.3046, Burkholderia_cepacia_LO6__.RAST.CDS.138, Burkholderia_cepacia_LO6__.RAST.CDS.5065, Burkholderia_cepacia_LO6__.RAST.CDS.3024, Burkholderia_cepacia_LO6__.RAST.CDS.4263, Burkholderia_cepacia_LO6__.RAST.CDS.1302, Burkholderia_cepacia_LO6__.RAST.CDS.1109, Burkholderia_cepacia_LO6__.RAST.CDS.4227, Burkholderia_cepacia_LO6__.RAST.CDS.3437, Burkholderia_cepacia_LO6__.RAST.CDS.4262, Burkholderia_cepacia_LO6__.RAST.CDS.1047, Burkholderia_cepacia_LO6__.RAST.CDS.3503